Pathway: Taurine and hypotaurine metabolism - Acinetobacter ursingii
KEGG pathway aug00430
Organism: Acinetobacter ursingii (Prokaryotes > Bacteria > other Gammaproteobacteria > Acinetobacter)
Derived from the reference map by orthology, which does not show that the pathway is active here.
Only part of this genome's gene assignments is listed here.
Class: Metabolism > Metabolism of other amino acids

Phosphate acetyltransferase-acetate kinase pathway, acetyl-CoA => acetate (module M00579, complete in this genome)
(1) Acetyl-CoA <=> Acetyl phosphate. Acetyl-CoA + Orthophosphate <=> CoA + Acetyl phosphate (R00230, EC 2.3.1.8). Catalysed by phosphate acetyltransferase: URS_0405.
(2) Acetyl phosphate <=> Acetate. ATP + Acetate <=> ADP + Acetyl phosphate (R00315, EC 2.7.2.1). Catalysed by acetate kinase: URS_0404.

Further reactions
Taurine => Sulfoacetaldehyde. Taurine + H2O + 2 Ferricytochrome c <=> Sulfoacetaldehyde + Ammonia + 2 Ferrocytochrome c + 2 H+ (R01685, EC 1.4.2.-). Catalysed by taurine dehydrogenase small subunit: URS_3406; taurine dehydrogenase large subunit: URS_3407.
Taurine => Aminoacetaldehyde + Sulfite. Taurine + 2-Oxoglutarate + Oxygen <=> Sulfite + Aminoacetaldehyde + Succinate + CO2 (R05320, EC 1.14.11.17). Catalysed by taurine dioxygenase: URS_3170.

Modules complete in this genome
Phosphate acetyltransferase-acetate kinase pathway, acetyl-CoA => acetate (M00579)
